EMBL GEMs Anaerococcus pacaensis 9403502: Arginine and proline metabolism
Organism: Anaerococcus pacaensis 9403502
11 reactions and 9 genes.
The model file names no subsystems; reactions are grouped by the subsystem or pathway that their identifiers have in BiGG, VMH, KEGG or MetaCyc, so a group may be only a fragment of its pathway.

1. Aminopeptidase (pro-gly)
   H2O + L-Prolinylglycine => Glycine + L-Proline  (cytosol)
   Genes: WP_019191261.1 or WP_019191790.1

2. Ornithine carbamoyltransferase, EC 2.1.3.3
   Carbamoyl phosphate + Ornithine <=> L-Citrulline + H+ + Phosphate  (cytosol)
   Genes: WP_019192612.1

3. Argininosuccinate synthase, EC 6.3.4.5
   L-Aspartate + ATP + L-Citrulline => AMP + N(omega)-(L-Arginino)succinate + H+ + Diphosphate  (cytosol)
   Genes: WP_019190832.1

4. Argininosuccinate lyase, EC 4.3.2.1
   N(omega)-(L-Arginino)succinate <=> L-Arginine + Fumarate  (cytosol)
   Genes: WP_019190831.1

5. Arginine decarboxylase, EC 4.1.1.19
   L-Arginine + H+ => Agmatine + CO2  (cytosol)
   Genes: WP_019192772.1

6. Agmatinase, EC 3.5.3.11
   Agmatine + H2O => Putrescine + Urea  (cytosol)

7. Putrescine Transaminase, EC 2.6.1.82
   2-Oxoglutarate + Putrescine => 4-Aminobutanal + L-Glutamate  (cytosol)

8. Aminobutyraldehyde dehydrogenase, EC 1.2.1.3
   4-Aminobutanal + H2O + NAD+ => 4-Aminobutanoate + 2 H+ + NADH  (cytosol)
   Genes: WP_034427868.1

9. Ornithine cyclodeaminase, EC 4.3.1.12
   Ornithine => Ammonium + L-Proline  (cytosol)
   Genes: WP_019191837.1

10. Ornithine Decarboxylase, EC 4.1.1.17
   H+ + Ornithine => CO2 + Putrescine  (cytosol)
   Genes: WP_019192772.1

11. Succinate-semialdehyde dehydrogenase (NADP), EC 1.2.1.79
   H2O + NADP+ + Succinic semialdehyde => 2 H+ + NADPH + Succinate  (cytosol)
   Genes: WP_019192122.1